# Valine, leucine and isoleucine biosynthesis - Micromonospora sagamiensis
KEGG pathway msag00290
Organism: Micromonospora sagamiensis (Prokaryotes > Bacteria > Actinomycetota > Micromonospora)
Derived from the reference map by orthology, which does not show that the pathway is active here.
Class: Metabolism > Amino acid metabolism

## Valine/isoleucine biosynthesis, pyruvate => valine / 2-oxobutanoate => isoleucine (module M00019, complete in this genome)
1) Pyruvate => (S)-2-Acetolactate. (S)-2-Acetolactate + CO2 <=> 2 Pyruvate (R00226, EC 2.2.1.6). Catalysed by acetolactate synthase I/II/III large subunit: ilvB (GCM10017556_38820), GCM10017556_46520; acetolactate synthase I/III small subunit: ilvH (GCM10017556_38830).
2) (S)-2-Acetolactate <=> 3-Hydroxy-3-methyl-2-oxobutanoic acid (R05071, EC 1.1.1.86). Catalysed by ketol-acid reductoisomerase: ilvC (GCM10017556_38840).
3) 3-Hydroxy-3-methyl-2-oxobutanoic acid <=> (R)-2,3-Dihydroxy-3-methylbutanoate. (R)-2,3-Dihydroxy-3-methylbutanoate + NADP+ <=> 3-Hydroxy-3-methyl-2-oxobutanoic acid + NADPH + H+ (R04440, EC 1.1.1.86). Catalysed by ketol-acid reductoisomerase: ilvC.
  Alternative to steps 2-3: (S)-2-Acetolactate => (R)-2,3-Dihydroxy-3-methylbutanoate. (R)-2,3-Dihydroxy-3-methylbutanoate + NADP+ <=> (S)-2-Acetolactate + NADPH + H+ (R04439, EC 1.1.1.86). Catalysed by ketol-acid reductoisomerase: ilvC.
4) (R)-2,3-Dihydroxy-3-methylbutanoate => 3-Methyl-2-oxobutanoic acid. (R)-2,3-Dihydroxy-3-methylbutanoate <=> 3-Methyl-2-oxobutanoic acid + H2O (R04441, EC 4.2.1.9). Catalysed by dihydroxy-acid dehydratase: ilvD (GCM10017556_38790).
5) 3-Methyl-2-oxobutanoic acid => L-Valine. L-Valine + 2-Oxoglutarate <=> 3-Methyl-2-oxobutanoic acid + L-Glutamate (R01214, EC 2.6.1.42). Catalysed by branched-chain amino acid aminotransferase: ilvE1 (GCM10017556_38890), GCM10017556_52680.
6) New starting compound: 2-Oxobutanoate => (S)-2-Aceto-2-hydroxybutanoate. Pyruvate + 2-Oxobutanoate <=> (S)-2-Aceto-2-hydroxybutanoate + CO2 (R08648, EC 2.2.1.6). Catalysed by acetolactate synthase I/II/III large subunit: ilvB, GCM10017556_46520; acetolactate synthase I/III small subunit: ilvH.
7) (S)-2-Aceto-2-hydroxybutanoate <=> (R)-3-Hydroxy-3-methyl-2-oxopentanoate (R05069, EC 1.1.1.86). Catalysed by ketol-acid reductoisomerase: ilvC.
8) (R)-3-Hydroxy-3-methyl-2-oxopentanoate <=> (R)-2,3-Dihydroxy-3-methylpentanoate. (R)-2,3-Dihydroxy-3-methylpentanoate + NADP+ <=> (R)-3-Hydroxy-3-methyl-2-oxopentanoate + NADPH + H+ (R05068, EC 1.1.1.86). Catalysed by ketol-acid reductoisomerase: ilvC.
9) (R)-2,3-Dihydroxy-3-methylpentanoate => (S)-3-Methyl-2-oxopentanoic acid. (R)-2,3-Dihydroxy-3-methylpentanoate <=> (S)-3-Methyl-2-oxopentanoic acid + H2O (R05070, EC 4.2.1.9). Catalysed by dihydroxy-acid dehydratase: ilvD.
10) (S)-3-Methyl-2-oxopentanoic acid => L-Isoleucine. L-Isoleucine + 2-Oxoglutarate <=> (S)-3-Methyl-2-oxopentanoic acid + L-Glutamate (R02199, EC 2.6.1.42). Catalysed by branched-chain amino acid aminotransferase: ilvE1, GCM10017556_52680.

## Leucine biosynthesis, 2-oxoisovalerate => 2-oxoisocaproate (module M00432, complete in this genome)
1) 3-Methyl-2-oxobutanoic acid + Acetyl-CoA => alpha-Isopropylmalate. alpha-Isopropylmalate + CoA <=> Acetyl-CoA + 3-Methyl-2-oxobutanoic acid + H2O (R01213, EC 2.3.3.13). Catalysed by 2-isopropylmalate synthase: leuA (GCM10017556_22100), leuA (GCM10017556_38940).
2) alpha-Isopropylmalate <=> (2R,3S)-3-Isopropylmalate. alpha-Isopropylmalate <=> 2-Isopropylmaleate + H2O (R03968, EC 4.2.1.33). Catalysed by 3-isopropylmalate/(R)-2-methylmalate dehydratase large subunit: leuC (GCM10017556_39080); 3-isopropylmalate/(R)-2-methylmalate dehydratase small subunit: leuD (GCM10017556_39090). Then: (2R,3S)-3-Isopropylmalate <=> 2-Isopropylmaleate + H2O (R04001, EC 4.2.1.33). Catalysed by 3-isopropylmalate/(R)-2-methylmalate dehydratase large subunit: leuC; 3-isopropylmalate/(R)-2-methylmalate dehydratase small subunit: leuD.
3) (2R,3S)-3-Isopropylmalate => 4-Methyl-2-oxopentanoate. (2R,3S)-3-Isopropylmalate + NAD+ <=> (2S)-2-Isopropyl-3-oxosuccinate + NADH + H+ (R04426, EC 1.1.1.85). Catalysed by 3-isopropylmalate dehydrogenase: leuB (GCM10017556_38880). Then: 4-Methyl-2-oxopentanoate + CO2 <=> (2S)-2-Isopropyl-3-oxosuccinate (R01652). Non-enzymatic.

## Isoleucine biosynthesis, pyruvate => 2-oxobutanoate (module M00535, partly present)
1) Pyruvate => (R)-2-Methylmalate. Reaction R07399. No gene is listed for this step.
2) (R)-2-Methylmalate => 2-Methylmaleate. (R)-2-Methylmalate <=> 2-Methylmaleate + H2O (R03896, EC 4.2.1.35). Catalysed by 3-isopropylmalate/(R)-2-methylmalate dehydratase large subunit: leuC; 3-isopropylmalate/(R)-2-methylmalate dehydratase small subunit: leuD.
3) 2-Methylmaleate => D-erythro-3-Methylmalate. 2-Methylmaleate + H2O <=> D-erythro-3-Methylmalate (R03898, EC 4.2.1.35). Catalysed by 3-isopropylmalate/(R)-2-methylmalate dehydratase large subunit: leuC; 3-isopropylmalate/(R)-2-methylmalate dehydratase small subunit: leuD.
4) D-erythro-3-Methylmalate => 2-Oxobutanoate. 2-Oxobutanoate + CO2 + NADH + H+ <=> D-erythro-3-Methylmalate + NAD+ (R00994, EC 1.1.1.85). Catalysed by 3-isopropylmalate dehydrogenase: leuB.

## Further reactions
  L-Threonine => 2-Oxobutanoate. L-Threonine <=> 2-Oxobutanoate + Ammonia (R00996, EC 4.3.1.19). Catalysed by threonine dehydratase: ilvA (GCM10017556_11380), ilvA (GCM10017556_28950), ilvA (GCM10017556_34850).
  L-Leucine <=> 4-Methyl-2-oxopentanoate. L-Leucine + 2-Oxoglutarate <=> 4-Methyl-2-oxopentanoate + L-Glutamate (R01090, EC 2.6.1.42). Catalysed by branched-chain amino acid aminotransferase: ilvE1, GCM10017556_52680.

## Modules complete in this genome
  Valine/isoleucine biosynthesis, pyruvate => valine / 2-oxobutanoate => isoleucine (M00019)
  Isoleucine biosynthesis, threonine => 2-oxobutanoate => isoleucine (M00570)
  Leucine biosynthesis, 2-oxoisovalerate => 2-oxoisocaproate (M00432)
